EMBL GEMs Nocardia inohanensis NBRC 100128: Starch and sucrose metabolism
Organism: Nocardia inohanensis NBRC 100128
3 reactions and 3 genes.
The model file names no subsystems; reactions are grouped by the subsystem or pathway that their identifiers have in BiGG, VMH, KEGG or MetaCyc, so a group may be only a fragment of its pathway.

1. Beta-glucosidase, EC 3.2.1.74
   H2O + Cellobiose => 2 D-Glucose  (cytosol)
   Genes: WP_067814698.1

2. Alpha glucosidase, EC 3.2.1.20
   H2O + Maltose => 2 D-Glucose  (cytosol)
   Genes: WP_084524109.1

3. Maltose phosphorylase, EC 2.4.1.8
   Maltose + Phosphate => D-Glucose + Beta D Glucose 1 phosphate  (cytosol)
   Genes: WP_067824974.1

Genes: WP_067814698.1, WP_084524109.1, WP_067824974.1